One subsystem of AGORA2 Escherichia coli ERR2221398, a genome-scale metabolic model of Escherichia coli ERR2221398, version 2.01: 13 reactions and 12 genes.

reaction | equation | compartment | EC | gene rule | PMID
N-Acetylneuraminate lyase | N-acetylneuraminate → N-acetyl-D-mannosamine + Pyruvate | cytosol | 4.1.3.3 | ERR2221398.contigs.RAST.CDS.3922 | -
N-Acetyl-D-Mannosamine Kinase | N-acetyl-D-mannosamine + ATP → N-acetyl-D-mannosamine 6-phosphate(2-) + ADP + H+ | cytosol | 2.7.1.60 | ERR2221398.contigs.RAST.CDS.3919 | -
N-acetylmannosamine 6-phosphate epimerase | N-acetyl-D-mannosamine 6-phosphate(2-) ⇌ N-acetyl-D-glucosamine 6-phosphate(2-) | cytosol | 5.1.3.9 | ERR2221398.contigs.RAST.CDS.3920 | -
N-Acetylglucosamine-6-Phosphate Deacetylase | N-acetyl-D-glucosamine 6-phosphate(2-) + H2O → Acetate + D-Glucosamine 6-phosphate | cytosol | 3.5.1.25 | ERR2221398.contigs.RAST.CDS.1011 | -
Glucosamine-6-Phosphate Deaminase | D-Glucosamine 6-phosphate + H2O → D-Fructose 6-phosphate + Ammonium | cytosol | 3.5.99.6 | ERR2221398.contigs.RAST.CDS.1010 | -
Glutamine-Fructose-6-Phosphate Transaminase | D-Fructose 6-phosphate + L-glutamine → D-Glucosamine 6-phosphate + L-glutamate | cytosol | 2.6.1.16 | ERR2221398.contigs.RAST.CDS.962 | -
UDP-N-acetyl-D-glucosamine 2-epimerase (Hydrolysis) | H2O + UDP-N-acetyl-alpha-D-glucosamine(2-) ⇌ N-acetyl-D-mannosamine + H+ + UDP | cytosol | 3.2.1.183, 5.1.3.14, 5.1.3.7 | ERR2221398.contigs.RAST.CDS.589 | -
UDP-N-Acetylglucosamine Diphosphorylase | N-Acetyl-D-glucosamine 1-phosphate + H+ + UTP → Diphosphate + UDP-N-acetyl-alpha-D-glucosamine(2-) | cytosol | 2.7.7.23 | ERR2221398.contigs.RAST.CDS.963 and ERR2221398.contigs.RAST.CDS.963 | -
UDP-N-acetylglucosamine 2-epimerase | UDP-N-acetyl-alpha-D-glucosamine(2-) ⇌ UDP-N-acetyl-D-mannosamine | cytosol | 5.1.3.14 | ERR2221398.contigs.RAST.CDS.589 | -
UDP-N-acetyl-D-mannosamine oxidoreductase | H2O + 2 NAD+ + UDP-N-acetyl-D-mannosamine → 3 H+ + 2 NADH + UDP-N-acetyl-D-mannosaminouronate | cytosol | 1.1.1.336 | ERR2221398.contigs.RAST.CDS.588 | -
UDP-N-Acetylglucosamine 4-Epimerase | UDP-N-acetyl-alpha-D-glucosamine(2-) ⇌ UDP-N-acetyl-D-galactosamine(2-) | cytosol | 5.1.3.7 | ERR2221398.contigs.RAST.CDS.2200 or ERR2221398.contigs.RAST.CDS.2200 | -
UDP-N-acetylglucosamine acyltransferase | (R)-3-Hydroxytetradecanoyl-[acyl-carrier protein] + UDP-N-acetyl-alpha-D-glucosamine(2-) ⇌ acyl carrier protein + UDP-3-O-(3-hydroxytetradecanoyl)-N-acetylglucosamine | cytosol | 2.3.1.129 | ERR2221398.contigs.RAST.CDS.4831 | -
UDP-N-acetylglucosamine 1-carboxyvinyltransferase (EC 2.5.1.7) | Phosphoenolpyruvate + UDP-N-acetyl-alpha-D-glucosamine(2-) ⇌ phosphate + UDP-N-acetyl-3-O-(1-carboxyvinyl)-D-glucosamine | cytosol | 2.5.1.7 | ERR2221398.contigs.RAST.CDS.3892 | -

Genes: ERR2221398.contigs.RAST.CDS.3922, ERR2221398.contigs.RAST.CDS.1011, ERR2221398.contigs.RAST.CDS.3920, ERR2221398.contigs.RAST.CDS.3919, ERR2221398.contigs.RAST.CDS.1010, ERR2221398.contigs.RAST.CDS.962, ERR2221398.contigs.RAST.CDS.588, ERR2221398.contigs.RAST.CDS.589, ERR2221398.contigs.RAST.CDS.2200, ERR2221398.contigs.RAST.CDS.4831, ERR2221398.contigs.RAST.CDS.3892, ERR2221398.contigs.RAST.CDS.963

Subsystem: Aminosugar metabolism